One subsystem of Gut microbiome atlas model msp_0933, a genome-scale metabolic model of unclassified Blautia (metagenomic species pangenome msp_0933): 10 reactions.
The model file names no subsystems; reactions are grouped by the subsystem or pathway that their identifiers have in BiGG, VMH, KEGG or MetaCyc, so a group may be only a fragment of its pathway.

reaction | equation | compartment | EC | gene rule | PMID
1-(5-Phospho-D-ribosyl)-ATP:pyrophosphate phosphoribosyl-transferase | ATP + PRPP → PPi + Phosphoribosyl-ATP | cytosol | 2.4.2.17 | - | -
Phosphoribosyl-ATP pyrophosphohydrolase | H2O + Phosphoribosyl-ATP → PPi + Phosphoribosyl-AMP | cytosol | 3.6.1.31 | - | -
1-(5-phospho-D-ribosyl)-AMP 1,6-hydrolase | H2O + Phosphoribosyl-AMP ⇌ phosphoribosylformiminoaicar-phosphate | cytosol | 3.5.4.19 | - | -
N-(5'-Phospho-D-ribosylformimino)-5-amino-1- | phosphoribosylformiminoaicar-phosphate ⇌ phosphoribulosylformimino-AICAR-phosphate | cytosol | 5.3.1.16 | - | -
Imidazole-glycerol-3-phosphate synthase | L-Glutamine + phosphoribulosylformimino-AICAR-phosphate → L-Glutamate + H+ + D-erythro-imidazol-glycerol-phosphate + AICAR | cytosol | 2.4.2.-, 4.1.3.-, 4.3.2.10 | - | -
5-Formiminotetrahydrofolate:L-glutamate N-formiminotransferase | L-Glutamate + 5-Formiminotetrahydrofolate ⇌ Tetrahydrofolate + N-Formimino-L-glutamate | cytosol | 2.1.2.5 | - | -
5-Amino-2-oxopentanoate:2-oxoglutarate aminotransferase | 2-Oxoglutarate + L-histidinol-phosphate ⇌ L-Glutamate + imidazole acetol-phosphate | cytosol | 2.6.1.9 | - | -
D-erythro-1-(Imidazol-4-yl)glycerol 3-phosphate hydro-lyase | D-erythro-imidazol-glycerol-phosphate → H2O + imidazole acetol-phosphate | cytosol | 4.2.1.19 | - | -
L-Histidinol-phosphate phosphohydrolase | H2O + L-histidinol-phosphate → Phosphate + H+ + L-Histidinol | cytosol | 3.1.3.15 | - | -
Imidazole acetaldehyde:NAD+ oxidoreductase | H2O + NAD + Imidazole acetaldehyde → NADH + 2 H+ + 4-Imidazoleacetate | cytosol | 1.2.1.3 | - | -

Subsystem: Histidine metabolism